EMBL GEMs Salinarimonas rosea DSM 21201: Central Metabolism
Organism: Salinarimonas rosea DSM 21201
5 reactions and 7 genes.
The model file names no subsystems; reactions are grouped by the subsystem or pathway that their identifiers have in BiGG, VMH, KEGG or MetaCyc, so a group may be only a fragment of its pathway.

- Flavin adenine dinucleotide oxidized + Glycerol 3-phosphate -> Dihydroxyacetone phosphate + Flavin adenine dinucleotide reduced in the cytosol. Glycerol-3-phosphate dehydrogenase (FAD) (EC 1.1.99.5), encoded by WP_029031592.1.
- H+ + Nicotinamide adenine dinucleotide phosphate - reduced + Succinic semialdehyde <-> Gamma-hydroxybutyrate + Nicotinamide adenine dinucleotide phosphate in the cytosol. Gamma-hydroxybutyrate dehydrogenase (NADPH) (EC 1.1.1.-, 1.1.1.), encoded by WP_029030267.1.
- Myo-Inositol + Nicotinamide adenine dinucleotide -> H+ + Nicotinamide adenine dinucleotide - reduced + 2-Inosose in the cytosol. Inositol 2-dehydrogenase (EC 1.1.1.18), encoded by WP_029029187.1 or WP_084327722.1.
- Acetoacetate + Succinyl-CoA -> Acetoacetyl-CoA + Succinate in the cytosol. 3-oxoacid CoA-transferase (Succinyl-CoA: acetoacetate) (EC 2.8.3.5), encoded by WP_029032260.1 or WP_029032261.1 or (WP_029032260.1 and WP_029032261.1).
- ATP + Phosphate + Pyruvate -> AMP + H+ + Phosphoenolpyruvate + Diphosphate in the cytosol. Pyruvate,phosphate dikinase. (EC 2.7.9.1), encoded by WP_029031375.1.